Phosphatidylinositol signaling system - Desmodus rotundus (common vampire bat)
KEGG pathway dro04070
Organism: Desmodus rotundus (common vampire bat) (Eukaryotes > Animals > Mammals > Chiroptera)
Derived from the reference map by orthology, which does not show that the pathway is active here.
Class: Environmental Information Processing > Signal transduction

## Reactions
* 1D-myo-Inositol 3-phosphate => myo-Inositol. 1D-myo-Inositol 3-phosphate + H2O <=> myo-Inositol + Orthophosphate (R01187, EC 3.1.3.25). Catalysed by myo-inositol-1(or 4)-monophosphatase: IMPA1 (112320835), IMPA2 (112322781).
* myo-Inositol + CDP-diacylglycerol => 1-Phosphatidyl-D-myo-inositol. CDP-diacylglycerol + myo-Inositol <=> CMP + 1-Phosphatidyl-D-myo-inositol (R01802, EC 2.7.8.11). Catalysed by CDP-diacylglycerol--inositol 3-phosphatidyltransferase: CDIPT (112304883).
* 1-Phosphatidyl-D-myo-inositol => 1,2-Diacyl-sn-glycerol + Inositol 1-phosphate. 1-Phosphatidyl-D-myo-inositol + H2O <=> Inositol 1-phosphate + 1,2-Diacyl-sn-glycerol (R03332, EC 3.1.4.11). Catalysed by phosphatidylinositol phospholipase C, gamma-1: PLCG1 (112303845); phosphatidylinositol phospholipase C, delta: PLCD3 (112298878), PLCD4 (112307779), PLCD1 (112309785); phosphatidylinositol phospholipase C, beta: PLCB4 (112304122), PLCB1 (112304255), PLCB2 (112311437), PLCB3 (112317151); phosphatidylinositol phospholipase C, gamma-2: PLCG2 (112300725); phosphatidylinositol phospholipase C, epsilon: PLCE1 (112307376); phosphatidylinositol phospholipase C, zeta: PLCZ1 (112318678).
* Inositol 1-phosphate => myo-Inositol. Inositol 1-phosphate + H2O <=> myo-Inositol + Orthophosphate (R01185, EC 3.1.3.25). Catalysed by myo-inositol-1(or 4)-monophosphatase: IMPA1, IMPA2.
* 1,2-Diacyl-sn-glycerol => Phosphatidate. ATP + 1,2-Diacyl-sn-glycerol <=> ADP + Phosphatidate (R02240, EC 2.7.1.107). Catalysed by diacylglycerol kinase (ATP): DGKI (112299768), DGKZ (112303245), DGKD (112307686), DGKG (112308290), DGKH (112312787), DGKE (112316248), DGKQ (112316656), DGKA (112319075), DGKB (112319849), DGKK (112322344).
* Phosphatidate => CDP-diacylglycerol. CTP + Phosphatidate <=> Diphosphate + CDP-diacylglycerol (R01799, EC 2.7.7.41). Catalysed by phosphatidate cytidylyltransferase: CDS2 (112303796), CDS1 (112317830).
* 1-Phosphatidyl-D-myo-inositol => 1-Phosphatidyl-1D-myo-inositol 4-phosphate. ATP + 1-Phosphatidyl-D-myo-inositol <=> ADP + 1-Phosphatidyl-1D-myo-inositol 4-phosphate (R03361, EC 2.7.1.67). Catalysed by phosphatidylinositol 4-kinase A: PI4KA (112301661); phosphatidylinositol 4-kinase type 2: PI4K2A (112307067), PI4K2B (112316702); phosphatidylinositol 4-kinase B: PI4KB (112313509).
* 1-Phosphatidyl-1D-myo-inositol 4-phosphate => 1-Phosphatidyl-D-myo-inositol 4,5-bisphosphate. ATP + 1-Phosphatidyl-1D-myo-inositol 4-phosphate <=> ADP + 1-Phosphatidyl-D-myo-inositol 4,5-bisphosphate (R03469, EC 2.7.1.68). Catalysed by 1-phosphatidylinositol-4-phosphate 5-kinase: PIP5K1B (112299933), PIP5K1C (112312597), PIP5K1A (112314084).
* 1-Phosphatidyl-D-myo-inositol 4,5-bisphosphate => D-myo-Inositol 1,4,5-trisphosphate + 1,2-Diacyl-sn-glycerol. 1-Phosphatidyl-D-myo-inositol 4,5-bisphosphate + H2O <=> D-myo-Inositol 1,4,5-trisphosphate + 1,2-Diacyl-sn-glycerol (R03435, EC 3.1.4.11). Catalysed by phosphatidylinositol phospholipase C, gamma-1: PLCG1; phosphatidylinositol phospholipase C, delta: PLCD3, PLCD4, PLCD1; phosphatidylinositol phospholipase C, beta: PLCB4, PLCB1, PLCB2, PLCB3; phosphatidylinositol phospholipase C, gamma-2: PLCG2; phosphatidylinositol phospholipase C, epsilon: PLCE1; phosphatidylinositol phospholipase C, zeta: PLCZ1.
* D-myo-Inositol 1,4,5-trisphosphate => 1D-myo-Inositol 1,4-bisphosphate. D-myo-Inositol 1,4,5-trisphosphate + H2O <=> 1D-myo-Inositol 1,4-bisphosphate + Orthophosphate (R03394, EC 3.1.3.56). Catalysed by inositol polyphosphate 5-phosphatase INPP5A: INPP5A (112300235).
* 1D-myo-Inositol 1,4-bisphosphate => myo-Inositol 4-phosphate. 1D-myo-Inositol 1,3,4-trisphosphate + H2O <=> D-myo-Inositol 3,4-bisphosphate + Orthophosphate (R03427, EC 3.1.3.57). Catalysed by inositol polyphosphate 1-phosphatase: INPP1 (112308010).
* myo-Inositol 4-phosphate => myo-Inositol. myo-Inositol 4-phosphate + H2O <=> myo-Inositol + Orthophosphate (R01186, EC 3.1.3.25). Catalysed by myo-inositol-1(or 4)-monophosphatase: IMPA1, IMPA2.
* D-myo-Inositol 1,4,5-trisphosphate => 1D-myo-Inositol 1,3,4,5-tetrakisphosphate. ATP + D-myo-Inositol 1,4,5-trisphosphate <=> ADP + 1D-myo-Inositol 1,3,4,5-tetrakisphosphate (R03433, EC 2.7.1.127). Catalysed by 1D-myo-inositol-triphosphate 3-kinase: ITPKA (112311063), ITPKB (112318787), ITPKC (112320012).
* 1D-myo-Inositol 1,3,4,5-tetrakisphosphate => 1D-myo-Inositol 1,3,4-trisphosphate. 1D-myo-Inositol 1,3,4,5-tetrakisphosphate + H2O <=> 1D-myo-Inositol 1,3,4-trisphosphate + Orthophosphate (R03430, EC 3.1.3.56). Catalysed by inositol polyphosphate 5-phosphatase INPP5A: INPP5A.
* 1D-myo-Inositol 1,3,4-trisphosphate => D-myo-Inositol 3,4-bisphosphate. 1D-myo-Inositol 1,4-bisphosphate + H2O <=> myo-Inositol 4-phosphate + Orthophosphate (R03393, EC 3.1.3.57). Catalysed by inositol polyphosphate 1-phosphatase: INPP1.
* 1D-myo-Inositol 1,3,4-trisphosphate => 1D-myo-Inositol 1,3,4,6-tetrakisphosphate. ATP + 1D-myo-Inositol 1,3,4-trisphosphate <=> ADP + 1D-myo-Inositol 1,3,4,6-tetrakisphosphate (R03429, EC 2.7.1.159). Catalysed by inositol-1,3,4-trisphosphate 5/6-kinase / inositol-tetrakisphosphate 1-kinase: ITPK1 (112311350).
* 1D-myo-Inositol 1,3,4,6-tetrakisphosphate => 1D-myo-Inositol 1,3,4,5,6-pentakisphosphate. ATP + 1D-myo-Inositol 1,3,4,6-tetrakisphosphate <=> ADP + 1D-myo-Inositol 1,3,4,5,6-pentakisphosphate (R03478, EC 2.7.1.140). Catalysed by inositol-polyphosphate multikinase: IPMK (112305490).
* Phytic acid => 1-Diphosinositol pentakisphosphate. ATP + Phytic acid <=> ADP + 1-Diphosinositol pentakisphosphate (R05799, EC 2.7.4.24). Catalysed by inositol-hexakisphosphate/diphosphoinositol-pentakisphosphate 1-kinase: PPIP5K2 (112307196), PPIP5K1 (112311288).
* 1-Diphosinositol pentakisphosphate => 1D-myo-Inositol 1,5-bis(diphosphate) 2,3,4,6-tetrakisphosphate. ATP + 1-Diphosinositol pentakisphosphate <=> ADP + 1D-myo-Inositol 1,5-bis(diphosphate) 2,3,4,6-tetrakisphosphate (R10548, EC 2.7.4.21). Catalysed by inositol-hexakisphosphate 5-kinase: IP6K3 (112302362), IP6K2 (112309572), IP6K1 (112309576).
* Phytic acid => 5-PP-InsP5. ATP + Phytic acid <=> ADP + 5-PP-InsP5 (R09087, EC 2.7.4.21). Catalysed by inositol-hexakisphosphate 5-kinase: IP6K3, IP6K2, IP6K1.
* 5-PP-InsP5 => 1D-myo-Inositol 1,5-bis(diphosphate) 2,3,4,6-tetrakisphosphate. ATP + 5-PP-InsP5 <=> ADP + 1D-myo-Inositol 1,5-bis(diphosphate) 2,3,4,6-tetrakisphosphate (R08964, EC 2.7.4.24). Catalysed by inositol-hexakisphosphate/diphosphoinositol-pentakisphosphate 1-kinase: PPIP5K2, PPIP5K1.
* 1D-myo-Inositol 1,3,4-trisphosphate => D-myo-Inositol 1,3-bisphosphate. 1D-myo-Inositol 1,3,4-trisphosphate + H2O <=> D-myo-Inositol 1,3-bisphosphate + Orthophosphate (R10950, EC 3.1.3.66). Catalysed by inositol polyphosphate-4-phosphatase: INPP4B (112312620), INPP4A (112315136).
* D-myo-Inositol 1,3-bisphosphate => Inositol 1-phosphate. D-myo-Inositol 1,3-bisphosphate + H2O <=> Inositol 1-phosphate + Orthophosphate (R03330, EC 3.1.3.64). Catalysed by myotubularin: MTM1 (112296257).
* 1D-myo-Inositol 1,3,4,5-tetrakisphosphate => 1D-myo-Inositol 1,3,4,5,6-pentakisphosphate. ATP + 1D-myo-Inositol 1,3,4,5-tetrakisphosphate <=> ADP + 1D-myo-Inositol 1,3,4,5,6-pentakisphosphate (R10953, EC 2.7.1.151). Catalysed by inositol-polyphosphate multikinase: IPMK.
* D-myo-Inositol 1,4,5-trisphosphate => 1D-myo-Inositol 1,4,5,6-tetrakisphosphate. ATP + D-myo-Inositol 1,4,5-trisphosphate <=> ADP + 1D-myo-Inositol 1,4,5,6-tetrakisphosphate (R05800, EC 2.7.1.151). Catalysed by inositol-polyphosphate multikinase: IPMK.
* 1D-myo-Inositol 1,4,5,6-tetrakisphosphate => 1D-myo-Inositol 1,3,4,5,6-pentakisphosphate. ATP + 1D-myo-Inositol 1,4,5,6-tetrakisphosphate <=> ADP + 1D-myo-Inositol 1,3,4,5,6-pentakisphosphate (R05801, EC 2.7.1.151). Catalysed by inositol-polyphosphate multikinase: IPMK.
* 1-Phosphatidyl-D-myo-inositol 4,5-bisphosphate => 1-Phosphatidyl-1D-myo-inositol 4-phosphate. 1-Phosphatidyl-D-myo-inositol 4,5-bisphosphate + H2O <=> 1-Phosphatidyl-1D-myo-inositol 4-phosphate + Orthophosphate (R04404, EC 3.1.3.36). Catalysed by inositol polyphosphate 5-phosphatase INPP5B/F: INPP5B (112299369), OCRL (112310694); inositol polyphosphate 5-phosphatase INPP5E: INPP5E (112306323); synaptojanin: SYNJ2 (112297287), SYNJ1 (112305515).
* 1-Phosphatidyl-1D-myo-inositol 4-phosphate => 1-Phosphatidyl-1D-myo-inositol 3,4-bisphosphate. ATP + 1-Phosphatidyl-1D-myo-inositol 4-phosphate <=> ADP + 1-Phosphatidyl-1D-myo-inositol 3,4-bisphosphate (R05795, EC 2.7.1.154). Catalysed by phosphatidylinositol-4-phosphate 3-kinase: PIK3C2A (112303229), PIK3C2B (112317971), PIK3C2G (112318462); phosphoinositide-3-kinase regulatory subunit alpha/beta/delta: PIK3R2 (112305224), PIK3R3 (112314466), PIK3R1 (112321016).
* 1-Phosphatidyl-1D-myo-inositol 3,4-bisphosphate => 1-Phosphatidyl-1D-myo-inositol 3-phosphate. D-myo-Inositol 3,4-bisphosphate + H2O <=> 1D-myo-Inositol 3-phosphate + Orthophosphate (R04372, EC 3.1.3.66). Catalysed by inositol polyphosphate-4-phosphatase: INPP4B, INPP4A.
* 1-Phosphatidyl-1D-myo-inositol 3-phosphate => 1-Phosphatidyl-D-myo-inositol. 1-Phosphatidyl-1D-myo-inositol 3-phosphate + H2O <=> 1-Phosphatidyl-D-myo-inositol + Orthophosphate (R03363, EC 3.1.3.64, 3.1.3.67). Catalysed by myotubularin: MTM1; phosphatidylinositol-3,4,5-trisphosphate 3-phosphatase and dual-specificity protein phosphatase PTEN: PTEN (112307354).
* 1-Phosphatidyl-D-myo-inositol => 1-Phosphatidyl-1D-myo-inositol 3-phosphate. ATP + 1-Phosphatidyl-D-myo-inositol <=> ADP + 1-Phosphatidyl-1D-myo-inositol 3-phosphate (R03362, EC 2.7.1.137, 2.7.1.154). Catalysed by phosphatidylinositol 3-kinase: PIK3C3 (112322978); phosphatidylinositol-4-phosphate 3-kinase: PIK3C2A, PIK3C2B, PIK3C2G; phosphoinositide-3-kinase regulatory subunit alpha/beta/delta: PIK3R2, PIK3R3, PIK3R1.
* 1-Phosphatidyl-1D-myo-inositol 3-phosphate => 1-Phosphatidyl-1D-myo-inositol 3,5-bisphosphate. ATP + 1-Phosphatidyl-1D-myo-inositol 3-phosphate <=> ADP + 1-Phosphatidyl-1D-myo-inositol 3,5-bisphosphate (R05802, EC 2.7.1.150). Catalysed by 1-phosphatidylinositol-3-phosphate 5-kinase: PIKFYVE (112307670).
* 1-Phosphatidyl-1D-myo-inositol 3,5-bisphosphate => 1-Phosphatidyl-1D-myo-inositol 5-phosphate. 1-Phosphatidyl-1D-myo-inositol 3,5-bisphosphate + H2O <=> 1-Phosphatidyl-1D-myo-inositol 5-phosphate + Orthophosphate (R10928, EC 3.1.3.95). Catalysed by myotubularin: MTM1; myotubularin-related protein 1/2: MTMR1 (112296255), MTMR2 (112317510); myotubularin-related protein 3/4: MTMR3 (112310355), MTMR4 (112316312); myotubularin-related protein 6/7/8: MTMR8 (112300034), MTMR7 (112306744), MTMR6 (112323169); myotubularin-related protein 14: MTMR14 (112301138).
* 1-Phosphatidyl-1D-myo-inositol 5-phosphate => 1-Phosphatidyl-D-myo-inositol 4,5-bisphosphate. ATP + 1-Phosphatidyl-1D-myo-inositol 5-phosphate <=> ADP + 1-Phosphatidyl-D-myo-inositol 4,5-bisphosphate (R05803, EC 2.7.1.149). Catalysed by 1-phosphatidylinositol-5-phosphate 4-kinase: PIP4K2B (112316374), PIP4K2A (112319074), PIP4K2C (112319092).
* 1-Phosphatidyl-D-myo-inositol 4,5-bisphosphate => Phosphatidylinositol-3,4,5-trisphosphate. ATP + 1-Phosphatidyl-D-myo-inositol 4,5-bisphosphate <=> ADP + Phosphatidylinositol-3,4,5-trisphosphate (R04545, EC 2.7.1.153). Catalysed by phosphatidylinositol-4,5-bisphosphate 3-kinase catalytic subunit alpha/beta/delta: PIK3CD (112299448), PIK3CA (112307667), PIK3CB (112310002); phosphoinositide-3-kinase regulatory subunit alpha/beta/delta: PIK3R2, PIK3R3, PIK3R1.
* Phosphatidylinositol-3,4,5-trisphosphate => 1-Phosphatidyl-D-myo-inositol 4,5-bisphosphate. Phosphatidylinositol-3,4,5-trisphosphate + H2O <=> 1-Phosphatidyl-D-myo-inositol 4,5-bisphosphate + Orthophosphate (R04513, EC 3.1.3.67). Catalysed by phosphatidylinositol-3,4,5-trisphosphate 3-phosphatase and dual-specificity protein phosphatase PTEN: PTEN.
* 1-Phosphatidyl-D-myo-inositol 4,5-bisphosphate => 1-Phosphatidyl-1D-myo-inositol 5-phosphate. 1-Phosphatidyl-D-myo-inositol 4,5-bisphosphate + H2O <=> 1-Phosphatidyl-1D-myo-inositol 5-phosphate + Orthophosphate (R08981, EC 3.1.3.78). Catalysed by phosphatidylinositol-4,5-bisphosphate 4-phosphatase: PIP4P2 (112310316), PIP4P1 (112311620).
* Phosphatidylinositol-3,4,5-trisphosphate => 1-Phosphatidyl-1D-myo-inositol 3,4-bisphosphate. Phosphatidylinositol-3,4,5-trisphosphate + H2O <=> 1-Phosphatidyl-1D-myo-inositol 3,4-bisphosphate + Orthophosphate (R09827, EC 3.1.3.36, 3.1.3.86). Catalysed by inositol polyphosphate 5-phosphatase INPP5B/F: INPP5B, OCRL; phosphatidylinositol-3,4,5-trisphosphate 5-phosphatase 1: INPP5D (112307792); phosphatidylinositol-3,4,5-trisphosphate 5-phosphatase 2: INPPL1 (112315920); inositol polyphosphate 5-phosphatase INPP5E: INPP5E; synaptojanin: SYNJ2, SYNJ1.
* 1-Phosphatidyl-1D-myo-inositol 3,4-bisphosphate => 1-Phosphatidyl-1D-myo-inositol 4-phosphate. 1-Phosphatidyl-1D-myo-inositol 3,4-bisphosphate + H2O <=> 1-Phosphatidyl-1D-myo-inositol 4-phosphate + Orthophosphate (R06875, EC 3.1.3.64). Catalysed by myotubularin: MTM1.
* 1-Phosphatidyl-1D-myo-inositol 4-phosphate => 1,2-Diacyl-sn-glycerol + 1D-myo-Inositol 1,4-bisphosphate. 1-Phosphatidyl-1D-myo-inositol 4-phosphate + H2O <=> 1D-myo-Inositol 1,4-bisphosphate + 1,2-Diacyl-sn-glycerol (R10952, EC 3.1.4.11). Catalysed by phosphatidylinositol phospholipase C, gamma-1: PLCG1; phosphatidylinositol phospholipase C, delta: PLCD3, PLCD4, PLCD1; phosphatidylinositol phospholipase C, beta: PLCB4, PLCB1, PLCB2, PLCB3; phosphatidylinositol phospholipase C, gamma-2: PLCG2; phosphatidylinositol phospholipase C, epsilon: PLCE1; phosphatidylinositol phospholipase C, zeta: PLCZ1.
* 1-Phosphatidyl-1D-myo-inositol 4-phosphate => 1-Phosphatidyl-D-myo-inositol. 1-Phosphatidyl-1D-myo-inositol 4-phosphate + H2O <=> 1-Phosphatidyl-D-myo-inositol + Orthophosphate (R11680, EC 3.1.3.-). Catalysed by phosphatidylinositol 4-phosphatase: SACM1L (112309527); phosphatidylinositol 4-phosphatase: INPP5F (112300438).
* 1-Phosphatidyl-D-myo-inositol => 1-Phosphatidyl-1D-myo-inositol 5-phosphate. ATP + 1-Phosphatidyl-D-myo-inositol <=> ADP + 1-Phosphatidyl-1D-myo-inositol 5-phosphate (R10951, EC 2.7.1.150). Catalysed by 1-phosphatidylinositol-3-phosphate 5-kinase: PIKFYVE.

## Other genes on the map
* CALM2 (112297939): calmodulin-2 [K02183]
* CALML6 (112299615): calmodulin-like protein 6 [K02183]
* 112301078: calmodulin-beta-like [K02183]
* CALM1 (112311250): calmodulin-1 [K02183]
* CALML4 (112311702): LOW QUALITY PROTEIN: calmodulin-like protein 4 [K02183]
* CALM3 (112312926): calmodulin-3 [K02183]
* 112321120: calmodulin-like [K02183]
* CALML3 (112322988): calmodulin-like protein 3 [K02183]
* PRKCA (112316515): protein kinase C alpha type [K02677; EC 2.7.11.13]
* ITPR1 (112309625): inositol 1,4,5-trisphosphate receptor type 1 [K04958]
* ITPR2 (112318382): LOW QUALITY PROTEIN: inositol 1,4,5-trisphosphate receptor type 2 [K04959]
* ITPR3 (112302101): inositol 1,4,5-trisphosphate receptor type 3 [K04960]
* BPNT2 (112315639): inositol monophosphatase 3 [K15759; EC 3.1.3.7]
* PRKCB (112304830): protein kinase C beta type [K19662; EC 2.7.11.13]
* PRKCG (112321262): protein kinase C gamma type [K19663; EC 2.7.11.13]
